One subsystem of EMBL GEMs Marinomonas spartinae CECT 8886, a genome-scale metabolic model of Marinomonas spartinae CECT 8886: 13 reactions and 20 genes.
The model file names no subsystems; reactions are grouped by the subsystem or pathway that their identifiers have in BiGG, VMH, KEGG or MetaCyc, so a group may be only a fragment of its pathway.

1. Aspartate-semialdehyde dehydrogenase, EC 1.2.1.11
   L-Aspartate 4-semialdehyde + Nicotinamide adenine dinucleotide phosphate + Phosphate <-> 4-Phospho-L-aspartate + H+ + Nicotinamide adenine dinucleotide phosphate - reduced  (cytosol)
   Genes: WP_067020521.1

2. Aspartate kinase, EC 2.7.2.4
   L-Aspartate + ATP <-> 4-Phospho-L-aspartate + ADP  (cytosol)
   Genes: WP_067014492.1 or WP_067021074.1

3. L-allo-threonine dehydrogenase, EC 1.1.1.381
   L-Allo-threonine + Nicotinamide adenine dinucleotide phosphate <-> L-2-Amino-3-oxobutanoate + H+ + Nicotinamide adenine dinucleotide phosphate - reduced  (cytosol)
   Genes: WP_067018820.1 or WP_067019236.1

4. Dihydrodipicolinate synthase
   L-Aspartate 4-semialdehyde + Pyruvate -> 2,3-Dihydrodipicolinate + H+ + 2 H2O  (cytosol)
   Genes: WP_067011898.1 or WP_067016035.1 or WP_067017857.1

5. Dihydrodipicolinate reductase (NADPH), EC 1.3.1.26
   2,3-Dihydrodipicolinate + H+ + Nicotinamide adenine dinucleotide phosphate - reduced -> Nicotinamide adenine dinucleotide phosphate + 2,3,4,5-Tetrahydrodipicolinate  (cytosol)
   Genes: WP_067013633.1

6. Tetrahydrodipicolinate succinylase, EC 2.3.1.117
   H2O + Succinyl-CoA + 2,3,4,5-Tetrahydrodipicolinate -> Coenzyme A + N-Succinyl-2-L-amino-6-oxoheptanedioate  (cytosol)
   Genes: WP_067013791.1

7. Succinyldiaminopimelate transaminase, EC 2.6.1.17
   2-Oxoglutarate + N-Succinyl-LL-2,6-diaminoheptanedioate <-> L-Glutamate + N-Succinyl-2-L-amino-6-oxoheptanedioate  (cytosol)
   Genes: WP_067013793.1 or WP_083200936.1

8. Homoserine kinase, EC 2.7.1.39
   ATP + L-Homoserine -> ADP + H+ + O-Phospho-L-homoserine  (cytosol)
   Genes: WP_067012235.1

9. Threonine synthase, EC 4.2.3.1
   H2O + O-Phospho-L-homoserine -> Phosphate + L-Threonine  (cytosol)
   Genes: WP_067019413.1

10. Phospho-L-threonine phosphatase (periplasmic), EC 3.1.3
   H2O + L-Threonine O-3-phosphate -> Phosphate + L-Threonine  (periplasm)
   Genes: WP_083201058.1

11. Succinyl-diaminopimelate desuccinylase, EC 3.5.1.18
   H2O + N-Succinyl-LL-2,6-diaminoheptanedioate -> LL-2,6-Diaminoheptanedioate + Succinate  (cytosol)
   Genes: WP_067013785.1

12. Diaminopimelate epimerase, EC 5.1.1.7
   LL-2,6-Diaminoheptanedioate <-> Meso-2,6-Diaminoheptanedioate  (cytosol)
   Genes: WP_067012640.1 or WP_067017102.1

13. Diaminopimelate decarboxylase, EC 4.1.1.20
   Meso-2,6-Diaminoheptanedioate + H+ -> CO2 + L-Lysine  (cytosol)
   Genes: WP_067016524.1 or WP_067017100.1

Subsystem: Threonine and Lysine Metabolism